Organism: Corynebacterium spheniscorum. Proteins placed by automatic annotation (unreviewed entries).

Member. Genes: SAMN05660282_01617 (A0A1I2TUJ7)
  1,2-di-(9Z-octadecenoyl)-sn-glycero-3-cytidine-5'-diphosphate + 1D-myo-inositol 3-phosphate = 1,2-di-(9Z-octadecenoyl)-sn-glycero-3-phospho-(1D-myo-inositol-3-phosphate) + CMP + H(+) [RHEA:61216]
  a CDP-1,2-diacyl-sn-glycerol + 1D-myo-inositol 3-phosphate = a 1,2-diacyl-sn-glycero-3-phospho-(1D-myo-inositol-3-phosphate) + CMP + H(+) [RHEA:60504]

Pathway: phosphatidylinositol phosphate biosynthesis (phospholipid metabolism) in Corynebacterium spheniscorum.
